One subsystem of EMBL GEMs Desulfosporosinus acididurans M1, a genome-scale metabolic model of Desulfosporosinus acididurans M1: 3 reactions and 2 genes.
The model file names no subsystems; reactions are grouped by the subsystem or pathway that their identifiers have in BiGG, VMH, KEGG or MetaCyc, so a group may be only a fragment of its pathway.

1. B-ketoacyl synthetase (octadecanoate), EC 2.3.1.41
   Acetyl-CoA + 23 H+ + 8 Malonyl-CoA + 16 NADPH → 8 CO2 + 9 CoA + 7 H2O + 16 NADP+ + Octadecanoate (n-C18:0)  (cytosol)
   Genes: WP_047811122.1 and WP_083996230.1

2. B-ketoacyl synthetase (n-C18:1)
   Acetyl-CoA + 22 H+ + 8 Malonyl-CoA + 15 NADPH → 8 CO2 + 9 CoA + 7 H2O + 15 NADP+ + Octadecenoate (n-C18:1)  (cytosol)
   Genes: WP_047811122.1 and WP_083996230.1

3. B-ketoacyl synthetase (n-C16:1)
   Acetyl-CoA + 19 H+ + 7 Malonyl-CoA + 13 NADPH → 7 CO2 + 8 CoA + 6 H2O + Hexadecenoate (n-C16:1) + 13 NADP+  (cytosol)
   Genes: WP_047811122.1 and WP_083996230.1

Subsystem: Fatty acid synthesis